Lipid IV(A) biosynthesis in Leptospira bandrabouensis

Class: Glycolipid biosynthesis. Proteins placed by automatic annotation (unreviewed entries).

Sub-pathway: lipid IV(A) from (3R)-3-hydroxytetradecanoyl-[acyl-carrier-protein] and UDP-N-acetyl-alpha-D-glucosamine
Step 2 of 6: UDP-3-O-acyl-N-acetylglucosamine deacetylase (EC 3.5.1.108). Genes: lpxC (EHR08_13555, A0A6H3NLA1)
  a UDP-3-O-[(3R)-3-hydroxyacyl]-N-acetyl-alpha-D-glucosamine + H2O = a UDP-3-O-[(3R)-3-hydroxyacyl]-alpha-D-glucosamine + acetate [RHEA:67816]
Step 6 of 6: tetraacyldisaccharide 4'-kinase (EC 2.7.1.130). Genes: lpxK (EHR08_18740, A0A6H3NNR6)
  a lipid A disaccharide + ATP = a lipid IVA + ADP + H(+) [RHEA:67840]
